Organism: Ictidomys tridecemlineatus
Source: Rat Genome Database Pathway Ontology annotations
Evidence codes: ISO sequence orthology

Genes annotated directly: ISO from SMPDB (10):
- Abcb1 (ATP binding cassette subfamily B member 1)
- Abcc1 (ATP binding cassette subfamily C member 1 (ABCC1 blood group))
- Abcc10 (ATP binding cassette subfamily C member 10)
- Abcc2 (ATP binding cassette subfamily C member 2)
- Abcc3 (ATP binding cassette subfamily C member 3)
- Cdkn1a (cyclin dependent kinase inhibitor 1A)
- LOC101973055 (tubulin alpha-1B chain)
- Ralbp1 (ralA binding protein 1)
- Tp53 (tumor protein p53)
- Tubb1 (tubulin beta 1 class VI)

Pathway: vinblastine pharmacodynamics pathway
The pathway of vinblastine-target interaction and of the biochemical or physiological responses to drug. The drug interacts with tubulin and disrupts microtubules function, particularly those at the mitotic spindle. Genetic variations can cause differences in the response of the organism to the drug.
Identifier: PW:0001678
Parent terms: is a vinblastine drug pathway
